EMBL GEMs Skermania piniformis NBRC 15059: Butanoate metabolism
Organism: Skermania piniformis NBRC 15059
3 reactions and 2 genes.
The model file names no subsystems; reactions are grouped by the subsystem or pathway that their identifiers have in BiGG, VMH, KEGG or MetaCyc, so a group may be only a fragment of its pathway.

- NAD+ + R Acetoin → H+ + NADH + Diacetyl in the cytosol. Acetoin dehydrogenase (EC 1.1.1.303), encoded by WP_066467955.1.
- NADP+ + R Acetoin → H+ + NADPH + Diacetyl in the cytosol. Acetoin dehydrogenase, encoded by WP_066467955.1.
- CO2 + H2O ⇌ H+ + Bicarbonate in the cytosol. HCO3 equilibration reaction (EC 4.2.1.1), encoded by WP_066469649.1 (can also be spontaneous).